Coenzyme F420 biosynthesis in Mangrovihabitans endophyticus

Class: Cofactor biosynthesis. Proteins placed by automatic annotation (unreviewed entries).

Member: phosphoenolpyruvate guanylyltransferase (EC 2.7.7.105). Genes: cofC (GCM10012284_52070, A0A8J3C2X3)
  phosphoenolpyruvate + GTP + H(+) = enolpyruvoyl-2-diphospho-5'-guanosine + diphosphate [RHEA:30519]
